Haecon_GEMv0.2 (haecon-GEM): Glycerolipid metabolism
Organism: Haemonchus contortus
70 reactions and 19 genes.

1. glycerol:NADP+ oxidoreductase (MAR00453), EC 1.1.1.1, 1.1.1.2, 1.1.1.21, 1.1.1.72
   glyceraldehyde + H+ + NADPH <-> glycerol + NADP+  (cytosol)
   Genes: V3C99_003685 or V3C99_015227 or V3C99_015533
   Evidence: PMID 11716357, 6753936, 6815419, 8916913, 9693960

2. D-Glyceraldehyde:NAD+ oxidoreductase (MAR00456), EC 1.2.1.3
   glyceraldehyde + H2O + NAD+ -> glycerate + 2 H+ + NADH  (cytosol)
   Genes: V3C99_001141 or V3C99_001712 or V3C99_013685 or V3C99_016653
   Evidence: PMID 12705826, 170276, 6189823, 6285247, 8155713

3. glycerol:NADP+ oxidoreductase (MAR00458), EC 1.1.1.1, 1.1.1.2, 1.1.1.21, 1.1.1.72
   glycerol + NADP+ -> glyceraldehyde + H+ + NADPH  (mitochondria)
   Genes: V3C99_003685 or V3C99_015227 or V3C99_015533
   Evidence: PMID 11716357, 6753936, 6815419, 8916913, 9693960

4. D-Glyceraldehyde:NAD+ oxidoreductase (MAR00459), EC 1.2.1.3
   glyceraldehyde + H2O + NAD+ -> glycerate + 2 H+ + NADH  (mitochondria)
   Genes: V3C99_001141 or V3C99_001712 or V3C99_013685 or V3C99_016653
   Evidence: PMID 12705826, 170276, 6189823, 6285247, 8155713

5. phosphatidylcholine 2-acylhydrolase (MAR00463), EC 3.1.1.4
   H2O + PC-LD pool -> 2-lysolecithin pool + H+ + fatty acid pool  (endoplasmic reticulum)
   Genes: V3C99_013268 or V3C99_018498
   Evidence: PMID 11275266, 14744027, 7356635

6. MAR00486, EC 2.3.1.15
   lauroyl-CoA + sn-glycerol-3-phosphate -> 1-acylglycerol-3P-laur + CoA  (cytosol)
   Genes: V3C99_017416
   Evidence: PMID 12573444, 17170135, 17389595

7. MAR00487, EC 2.3.1.15
   sn-glycerol-3-phosphate + tridecanoyl-CoA -> 1-acylglycerol-3P-tridec + CoA  (cytosol)
   Genes: V3C99_017416
   Evidence: PMID 12573444, 17170135, 17389595

8. MAR00488, EC 2.3.1.15
   myristoyl-CoA + sn-glycerol-3-phosphate -> 1-acylglycerol-3P-myrist + CoA  (cytosol)
   Genes: V3C99_017416
   Evidence: PMID 12573444, 17170135, 17389595

9. MAR00489, EC 2.3.1.15
   (9E)-tetradecenoyl-CoA + sn-glycerol-3-phosphate -> 1-acylglycerol-3P-9-tetrade + CoA  (cytosol)
   Genes: V3C99_017416
   Evidence: PMID 12573444, 17170135, 17389595

10. MAR00490, EC 2.3.1.15
   (7Z)-tetradecenoyl-CoA + sn-glycerol-3-phosphate -> 1-acylglycerol-3P-7-tetrade + CoA  (cytosol)
   Genes: V3C99_017416
   Evidence: PMID 12573444, 17170135, 17389595

11. MAR00491, EC 2.3.1.15
   5-tetradecenoyl-CoA + sn-glycerol-3-phosphate -> 1-acylglycerol-3P-5-tetrade + CoA  (cytosol)
   Genes: V3C99_017416
   Evidence: PMID 12573444, 17170135, 17389595

12. MAR00492, EC 2.3.1.15
   pentadecanoyl-CoA + sn-glycerol-3-phosphate -> 1-acylglycerol-3P-pentade + CoA  (cytosol)
   Genes: V3C99_017416
   Evidence: PMID 12573444, 17170135, 17389595

13. MAR00493, EC 2.3.1.15
   palmitoyl-CoA + sn-glycerol-3-phosphate -> 1-acylglycerol-3P-palm + CoA  (cytosol)
   Genes: V3C99_017416
   Evidence: PMID 12573444, 17170135, 17389595

14. MAR00494, EC 2.3.1.15
   palmitoleoyl-CoA + sn-glycerol-3-phosphate -> 1-acylglycerol-3P-palmn + CoA  (cytosol)
   Genes: V3C99_017416
   Evidence: PMID 12573444, 17170135, 17389595

15. MAR00495, EC 2.3.1.15
   7-hexadecenoyl-CoA + sn-glycerol-3-phosphate -> 1-acylglycerol-3P-7-hexade + CoA  (cytosol)
   Genes: V3C99_017416
   Evidence: PMID 12573444, 17170135, 17389595

16. MAR00496, EC 2.3.1.15
   heptadecanoyl-CoA + sn-glycerol-3-phosphate -> 1-acylglycerol-3P-heptade + CoA  (cytosol)
   Genes: V3C99_017416
   Evidence: PMID 12573444, 17170135, 17389595

17. MAR00497, EC 2.3.1.15
   (10Z)-heptadecenoyl-CoA + sn-glycerol-3-phosphate -> 1-acylglycerol-3P-10-heptade + CoA  (cytosol)
   Genes: V3C99_017416
   Evidence: PMID 12573444, 17170135, 17389595

18. MAR00498, EC 2.3.1.15
   9-heptadecenoyl-CoA + sn-glycerol-3-phosphate -> 1-acylglycerol-3P-9-heptade + CoA  (cytosol)
   Genes: V3C99_017416
   Evidence: PMID 12573444, 17170135, 17389595

19. MAR00499, EC 2.3.1.15
   sn-glycerol-3-phosphate + stearoyl-CoA -> 1-acylglycerol-3P-stea + CoA  (cytosol)
   Genes: V3C99_017416
   Evidence: PMID 12573444, 17170135, 17389595

20. MAR00500, EC 2.3.1.15
   (13Z)-octadecenoyl-CoA + sn-glycerol-3-phosphate -> 1-acylglycerol-3P-13-octade + CoA  (cytosol)
   Genes: V3C99_017416
   Evidence: PMID 12573444, 17170135, 17389595

21. MAR00501, EC 2.3.1.15
   cis-vaccenoyl-CoA + sn-glycerol-3-phosphate -> 1-acylglycerol-3P-cis-vac + CoA  (cytosol)
   Genes: V3C99_017416
   Evidence: PMID 12573444, 17170135, 17389595

22. MAR00502, EC 2.3.1.15
   oleoyl-CoA + sn-glycerol-3-phosphate -> 1-acylglycerol-3P-ol + CoA  (cytosol)
   Genes: V3C99_017416
   Evidence: PMID 12573444, 17170135, 17389595

23. MAR00503, EC 2.3.1.15
   (9E)-octadecenoyl-CoA + sn-glycerol-3-phosphate -> 1-acylglycerol-3P-9-octade + CoA  (cytosol)
   Genes: V3C99_017416
   Evidence: PMID 12573444, 17170135, 17389595

24. MAR00504, EC 2.3.1.15
   (7Z)-octadecenoyl-CoA + sn-glycerol-3-phosphate -> 1-acylglycerol-3P-7-octade + CoA  (cytosol)
   Genes: V3C99_017416
   Evidence: PMID 12573444, 17170135, 17389595

25. MAR00505, EC 2.3.1.15
   (6Z,9Z)-octadecadienoyl-CoA + sn-glycerol-3-phosphate -> 1-acylglycerol-3P-6,9-octa + CoA  (cytosol)
   Genes: V3C99_017416
   Evidence: PMID 12573444, 17170135, 17389595

26. MAR00506, EC 2.3.1.15
   nonadecanoyl-CoA + sn-glycerol-3-phosphate -> 1-acylglycerol-3P-nanode + CoA  (cytosol)
   Genes: V3C99_017416

27. MAR00507, EC 2.3.1.15
   eicosanoyl-CoA + sn-glycerol-3-phosphate -> 1-acylglycerol-3P-eico + CoA  (cytosol)
   Genes: V3C99_017416
   Evidence: PMID 12573444, 17170135, 17389595

28. MAR00508, EC 2.3.1.15
   (13Z)-eicosenoyl-CoA + sn-glycerol-3-phosphate -> 1-acylglycerol-3P-13-eicose + CoA  (cytosol)
   Genes: V3C99_017416
   Evidence: PMID 12573444, 17170135, 17389595

29. MAR00509, EC 2.3.1.15
   (11Z)-eicosenoyl-CoA + sn-glycerol-3-phosphate -> 1-acylglycerol-3P-11-eico + CoA  (cytosol)
   Genes: V3C99_017416
   Evidence: PMID 12573444, 17170135, 17389595

30. MAR00510, EC 2.3.1.15
   9-eicosenoyl-CoA + sn-glycerol-3-phosphate -> 1-acylglycerol-3P-9-eicose + CoA  (cytosol)
   Genes: V3C99_017416
   Evidence: PMID 12573444, 17170135, 17389595

31. MAR00511, EC 2.3.1.15
   (8Z,11Z)-eicosadienoyl-CoA + sn-glycerol-3-phosphate -> 1-acylglycerol-3P-8,11-eico + CoA  (cytosol)
   Genes: V3C99_017416
   Evidence: PMID 12573444, 17170135, 17389595

32. MAR00512, EC 2.3.1.15
   (5Z,8Z,11Z)-eicosatrienoyl-CoA + sn-glycerol-3-phosphate -> 1-acylglycerol-3P-5,8,11-eico + CoA  (cytosol)
   Genes: V3C99_017416
   Evidence: PMID 12573444, 17170135, 17389595

33. MAR00513, EC 2.3.1.15
   heneicosanoyl-CoA + sn-glycerol-3-phosphate -> 1-acylglycerol-3P-heneico + CoA  (cytosol)
   Genes: V3C99_017416

34. MAR00514, EC 2.3.1.15
   docosanoyl-CoA + sn-glycerol-3-phosphate -> 1-acylglycerol-3P-docosa + CoA  (cytosol)
   Genes: V3C99_017416
   Evidence: PMID 12573444, 17170135, 17389595

35. MAR00515, EC 2.3.1.15
   (13Z)-docosenoyl-CoA + sn-glycerol-3-phosphate -> 1-acylglycerol-3P-13-docose + CoA  (cytosol)
   Genes: V3C99_017416
   Evidence: PMID 12573444, 17170135, 17389595

36. MAR00516, EC 2.3.1.15
   (11Z)-docosenoyl-CoA + sn-glycerol-3-phosphate -> 1-acylglycerol-3P-11-docose + CoA  (cytosol)
   Genes: V3C99_017416
   Evidence: PMID 12573444, 17170135, 17389595

37. MAR00517, EC 2.3.1.15
   sn-glycerol-3-phosphate + tricosanoyl-CoA -> 1-acylglycerol-3P-trico + CoA  (cytosol)
   Genes: V3C99_017416
   Evidence: PMID 12573444, 17170135, 17389595

38. MAR00518, EC 2.3.1.15
   sn-glycerol-3-phosphate + tetracosanoyl-CoA -> 1-acylglycerol-3P-tetraco + CoA  (cytosol)
   Genes: V3C99_017416
   Evidence: PMID 12573444, 17170135, 17389595

39. MAR00519, EC 2.3.1.15
   (15Z)-tetracosenoyl-CoA + sn-glycerol-3-phosphate -> 1-acylglycerol-3P-15-tetra + CoA  (cytosol)
   Genes: V3C99_017416
   Evidence: PMID 12573444, 17170135, 17389595

40. MAR00520, EC 2.3.1.15
   hexacosanoyl-CoA + sn-glycerol-3-phosphate -> 1-acylglycerol-3P-hexacosa + CoA  (cytosol)
   Genes: V3C99_017416
   Evidence: PMID 12573444, 17170135, 17389595

41. MAR00521, EC 2.3.1.15
   hexacosenoyl-CoA + sn-glycerol-3-phosphate -> 1-acylglycerol-3P-hexecose + CoA  (cytosol)
   Genes: V3C99_017416
   Evidence: PMID 12573444, 17170135, 17389595

42. MAR00522, EC 2.3.1.15
   linolenoyl-CoA + sn-glycerol-3-phosphate -> 1-acylglycerol-3P-linolen + CoA  (cytosol)
   Genes: V3C99_017416
   Evidence: PMID 12573444, 17170135, 17389595

43. MAR00523, EC 2.3.1.15
   (6Z,9Z,12Z,15Z)-octadecatetraenoyl-CoA + sn-glycerol-3-phosphate -> 1-acylglycerol-3P-6,9,12,15-octa + CoA  (cytosol)
   Genes: V3C99_017416
   Evidence: PMID 12573444, 17170135, 17389595

44. MAR00524, EC 2.3.1.15
   (8Z,11Z,14Z,17Z)-eicosatetraenoyl-CoA + sn-glycerol-3-phosphate -> 1-acylglycerol-3P-8,11,14,17-eico + CoA  (cytosol)
   Genes: V3C99_017416
   Evidence: PMID 12573444, 17170135, 17389595

45. MAR00525, EC 2.3.1.15
   (5Z,8Z,11Z,14Z,17Z)-eicosapentaenoyl-CoA + sn-glycerol-3-phosphate -> 1-acylglycerol-3P-5,8,11,14,17-eico + CoA  (cytosol)
   Genes: V3C99_017416
   Evidence: PMID 12573444, 17170135, 17389595

46. MAR00526, EC 2.3.1.15
   (7Z,10Z,13Z,16Z,19Z)-docosapentaenoyl-CoA + sn-glycerol-3-phosphate -> 1-acylglycerol-3P-7,10,13,16,19-docosa + CoA  (cytosol)
   Genes: V3C99_017416
   Evidence: PMID 12573444, 17170135, 17389595

47. MAR00527, EC 2.3.1.15
   (9Z,12Z,15Z,18Z,21Z)-tetracosapentaenoyl-CoA + sn-glycerol-3-phosphate -> 1-acylglycerol-3P-9,12,15,18,21-tetra + CoA  (cytosol)
   Genes: V3C99_017416
   Evidence: PMID 12573444, 17170135, 17389595

48. MAR00528, EC 2.3.1.15
   (6Z,9Z,12Z,15Z,18Z,21Z)-tetracosahexaenoyl-CoA + sn-glycerol-3-phosphate -> 1-acylglycerol-3P-6,9,12,15,18,21-tetra + CoA  (cytosol)
   Genes: V3C99_017416
   Evidence: PMID 12573444, 17170135, 17389595

49. MAR00529, EC 2.3.1.15
   (4Z,7Z,10Z,13Z,16Z,19Z)-docosahexaenoyl-CoA + sn-glycerol-3-phosphate -> 1-acylglycerol-3P-4,7,10,13,16,19-doco + CoA  (cytosol)
   Genes: V3C99_017416
   Evidence: PMID 12573444, 17170135, 17389595

50. MAR00530, EC 2.3.1.15
   (11Z,14Z,17Z)-eicosatrienoyl-CoA + sn-glycerol-3-phosphate -> 1-acylglycerol-3P-11,14,17-eico + CoA  (cytosol)
   Genes: V3C99_017416
   Evidence: PMID 12573444, 17170135, 17389595

51. MAR00531, EC 2.3.1.15
   13,16,19-docosatrienoyl-CoA + sn-glycerol-3-phosphate -> 1-acylglycerol-3P-13,16,19-doco + CoA  (cytosol)
   Genes: V3C99_017416
   Evidence: PMID 12573444, 17170135, 17389595

52. MAR00532, EC 2.3.1.15
   10,13,16,19-docosatetraenoyl-CoA + sn-glycerol-3-phosphate -> 1-acylglycerol-3P-10,13,16,19-doco + CoA  (cytosol)
   Genes: V3C99_017416
   Evidence: PMID 12573444, 17170135, 17389595

53. MAR00533, EC 2.3.1.15
   12,15,18,21-tetracosatetraenoyl-CoA + sn-glycerol-3-phosphate -> 1-acylglycerol-3P-12,15,18,21-tetra + CoA  (cytosol)
   Genes: V3C99_017416
   Evidence: PMID 12573444, 17170135, 17389595

54. MAR00534, EC 2.3.1.15
   linoleoyl-CoA + sn-glycerol-3-phosphate -> 1-acylglycerol-3P-lin + CoA  (cytosol)
   Genes: V3C99_017416
   Evidence: PMID 12573444, 17170135, 17389595

55. MAR00535, EC 2.3.1.15
   gamma-linolenoyl-CoA + sn-glycerol-3-phosphate -> 1-acylglycerol-3P-gamma-lin + CoA  (cytosol)
   Genes: V3C99_017416
   Evidence: PMID 12573444, 17170135, 17389595

56. MAR00536, EC 2.3.1.15
   dihomo-gamma-linolenoyl-CoA + sn-glycerol-3-phosphate -> 1-acylglycerol-3P-dihomo-gamma + CoA  (cytosol)
   Genes: V3C99_017416
   Evidence: PMID 12573444, 17170135, 17389595

57. MAR00537, EC 2.3.1.15
   arachidonyl-CoA + sn-glycerol-3-phosphate -> 1-acylglycerol-3P-arach + CoA  (cytosol)
   Genes: V3C99_017416
   Evidence: PMID 12573444, 17170135, 17389595

58. MAR00538, EC 2.3.1.15
   (7Z,10Z,13Z,16Z)-docosatetraenoyl-CoA + sn-glycerol-3-phosphate -> 1-acylglycerol-3P-7,10,13,16-docosa + CoA  (cytosol)
   Genes: V3C99_017416
   Evidence: PMID 12573444, 17170135, 17389595

59. MAR00539, EC 2.3.1.15
   (9Z,12Z,15Z,18Z)-tetracosatetraenoyl-CoA + sn-glycerol-3-phosphate -> 1-acylglycerol-3P-9,12,15,18-tetraco + CoA  (cytosol)
   Genes: V3C99_017416
   Evidence: PMID 12573444, 17170135, 17389595

60. MAR00540, EC 2.3.1.15
   (6Z,9Z,12Z,15Z,18Z)-tetracosapentaenoyl-CoA + sn-glycerol-3-phosphate -> 1-acylglycerol-3P-6,9,12,15,18-tetraco + CoA  (cytosol)
   Genes: V3C99_017416
   Evidence: PMID 12573444, 17170135, 17389595

61. MAR00541, EC 2.3.1.15
   (4Z,7Z,10Z,13Z,16Z)-docosapentaenoyl-CoA + sn-glycerol-3-phosphate -> 1-acylglycerol-3P-4,7,10,13,16-docosa + CoA  (cytosol)
   Genes: V3C99_017416
   Evidence: PMID 12573444, 17170135, 17389595

62. MAR00542, EC 2.3.1.15
   (11Z,14Z)-eicosadienoyl-CoA + sn-glycerol-3-phosphate -> 1-acylglycerol-3P-11,14-eicosa + CoA  (cytosol)
   Genes: V3C99_017416
   Evidence: PMID 12573444, 17170135, 17389595

63. MAR00543, EC 2.3.1.15
   (13Z,16Z)-docosadienoyl-CoA + sn-glycerol-3-phosphate -> 1-acylglycerol-3P-13,16-docosa + CoA  (cytosol)
   Genes: V3C99_017416
   Evidence: PMID 12573444, 17170135, 17389595

64. MAR00544, EC 2.3.1.15
   10,13,16-docosatrienoyl-CoA + sn-glycerol-3-phosphate -> 1-acylglycerol-3P-10,13,16-docosa + CoA  (cytosol)
   Genes: V3C99_017416
   Evidence: PMID 12573444, 17170135, 17389595

65. acyl-CoA:1-acyl-sn-glycerol-3-phosphate 2-O-acyltransferase (MAR00588), EC 2.3.1.51
   1-acylglycerol-3P pool + acyl-CoA pool -> CoA + phosphatidate-LD-TAG pool  (cytosol)
   Genes: V3C99_003601 or V3C99_004335 or V3C99_018559
   Evidence: PMID 16620771

66. 1,2-diacyl-sn-glycerol 3-phosphate phosphohydrolase (MAR00596), EC 3.1.3.4
   H2O + phosphatidate-LD-TAG pool -> 1,2-diacylglycerol-LD-TAG pool + Pi  (cytosol)
   Genes: V3C99_010606 or V3C99_014798
   Evidence: PMID 15258914, 8403799

67. ethanolamine-phosphate phosphate-lyase (deaminating (MAR04296), EC 4.2.3.2
   ethanolamine-phosphate + H2O -> acetaldehyde + H+ + NH3 + Pi  (cytosol)
   Genes: V3C99_007180
   Evidence: PMID 5498429

68. Glycerone phosphate phosphohydrolase (MAR04390), EC 3.1.3.1
   DHAP + H2O <-> glycerone + Pi  (extracellular)
   Genes: V3C99_008215
   Evidence: PMID 1730777, 3042787

69. phosphatidylcholine 2-acylhydrolase (MAR05254), EC 3.1.1.4
   H2O + PC-LD pool -> 2-lysolecithin pool + H+ + fatty acid pool  (lysosome)
   Genes: V3C99_013268 or V3C99_018498
   Evidence: PMID 11275266, 14744027, 7356635

70. CDPethanolamine:1-alkyl-2-acylglycerol ethanolaminephosphotransferase (MAR07599), EC 2.7.8.1
   1-alkyl-2-acylglycerol + CDP-ethanolamine -> 1-alkyl-2-acylglycerophosphoethanolamine + CMP + H+  (cytosol)
   Genes: V3C99_003914 or V3C99_017086